Organism: Microbacterium hatanonis. Proteins placed by automatic annotation (unreviewed entries).

Sub-pathway: dUMP from dCTP
Step 1 of 1: dCTP deaminase (dUMP-forming) (EC 3.5.4.30). Genes: dcd (FVP77_12690, A0A5C8HUY0)
  dCTP + 2 H2O = dUMP + NH4(+) + diphosphate [RHEA:19205]

Sub-pathway: dUMP from dCTP (dUTP route)
Step 2 of 2: dUTP diphosphatase (EC 3.6.1.23). Genes: dut (FVP77_06395, A0A5C8I781)
  dUTP + H2O = dUMP + diphosphate + H(+) [RHEA:10248]

Pathway: dUMP biosynthesis (pyrimidine metabolism) in Microbacterium hatanonis.
